Glycerol degradation via glycerol kinase pathway in Cellulosilyticum lentocellum DSM 5427

Class: Polyol metabolism. Proteins placed by automatic annotation (unreviewed entries).

Sub-pathway: sn-glycerol 3-phosphate from glycerol
Step 1 of 1: glycerol kinase (EC 2.7.1.30). Genes: glpK (Clole_0474, F2JLC7)
  glycerol + ATP = sn-glycerol 3-phosphate + ADP + H(+) [RHEA:21644]
